# Vasopressin-regulated water reabsorption - Hyaena hyaena (striped hyena)
KEGG pathway hhv04962
Organism: Hyaena hyaena (striped hyena) (Eukaryotes > Animals > Mammals > Carnivora)
Projected from a reference pathway through KEGG orthologs, so not all of it need apply to this organism.
Class: Organismal Systems > Excretory system

In the kidney, the antidiuretic hormone vasopressin (AVP) is a critical regulator of water homeostasis by controlling the water movement from lumen to the interstitium for water reabsorption and adjusting the urinary water excretion. In normal physiology, AVP is secreted into the circulation by the posterior pituitary gland, in response to an increase in serum osmolality or a decrease in effective circulating volume. When reaching the kidney, AVP binds to V2 receptors on the basolateral surface of the collecting duct epithelium, triggering a G-protein-linked signaling cascade, which leads to water channel aquaporin-2 (AQP2) vesicle insertion into the apical plasma membrane. This results in higher water permeability in the collecting duct and, driven by an osmotic gradient, pro-urinary water then passes the membrane through AQP2 and leaves the cell on the basolateral side via AQP3 and AQP4 water channels, which are constitutively expressed on the basolateral side of these cells. When isotonicity is restored, reduced blood AVP levels results in AQP2 internalization, leaving the apical membrane watertight again.

Interactions and regulation (reference wiring, genes placed by orthology):
- Key: -> activation, -| inhibition, => induced expression, =| repressed expression, --- binding, -+- dissociation, ..> indirect effect, -/- lost interaction, ... state change.
- VAMP2 --- STX4
- AVPR2 -> GNAS/120234860 [GNAS]
- GNAS/120234860 [GNAS] -> ADCY6/ADCY3/ADCY9
- ADCY6/ADCY3/ADCY9 -> 3',5'-Cyclic AMP
- 3',5'-Cyclic AMP -> PRKACB/PRKACA
- PRKACB/PRKACA -> ARHGDIG/ARHGDIA/ARHGDIB; CREB1 group (CREB1, CREB3, CREB3L4, CREB3L1, CREB3L2, CREB3L3, CREB5)
- PRKACB/PRKACA -> AQP2 (phosphorylation)
- CREB1 group => AQP2

Genes:
- AVPR2 (120221728): vasopressin V2 receptor [K04228]
- PRKACB (120241649): cAMP-dependent protein kinase catalytic subunit beta isoform X1 [K04345; EC 2.7.11.11]
- PRKACA (120245321): cAMP-dependent protein kinase catalytic subunit alpha isoform X1 [K04345; EC 2.7.11.11]
- GNAS (120234858): guanine nucleotide-binding protein G(s) subunit alpha isoforms XLas isoform X1 [K04632]
- 120234860: neuroendocrine secretory protein 55 [K04632]
- DCTN1 (120236996): dynactin subunit 1 isoform X1 [K04648]
- CREB1 (120220409): cyclic AMP-responsive element-binding protein 1 isoform X1 [K05870]
- NSF (120244259): vesicle-fusing ATPase isoform X1 [K06027; EC 3.6.4.6]
- RAB5A (120222031): ras-related protein Rab-5A [K07887]
- RAB5B (120219965): ras-related protein Rab-5B [K07888]
- 120239005: LOW QUALITY PROTEIN: ras-related protein Rab-5C-like [K07889]
- RAB5C (120248450): ras-related protein Rab-5C [K07889]
- RAB11A (120221333): ras-related protein Rab-11A [K07904]
- RAB11B (120244869): ras-related protein Rab-11B [K07905]
- ADCY3 (120235801): LOW QUALITY PROTEIN: adenylate cyclase type 3 [K08043; EC 4.6.1.1]
- ADCY6 (120223032): adenylate cyclase type 6 isoform X1 [K08046; EC 4.6.1.1]
- ADCY9 (120236476): adenylate cyclase type 9 [K08049; EC 4.6.1.1]
- CREB5 (120230339): cyclic AMP-responsive element-binding protein 5 isoform X1 [K09047]
- CREB3 (120221289): cyclic AMP-responsive element-binding protein 3 isoform X1 [K09048]
- CREB3L4 (120221513): cyclic AMP-responsive element-binding protein 3-like protein 4 isoform X1 [K09048]
- CREB3L1 (120228497): cyclic AMP-responsive element-binding protein 3-like protein 1 [K09048]
- CREB3L2 (120232978): cyclic AMP-responsive element-binding protein 3-like protein 2 [K09048]
- CREB3L3 (120242085): cyclic AMP-responsive element-binding protein 3-like protein 3 [K09048]
- AQP2 (120237919): aquaporin-2 [K09865]
- AQP4 (120220813): aquaporin-4 [K09866]
- AQP3 (120241717): aquaporin-3 [K09876]
- DYNC1H1 (120244592): cytoplasmic dynein 1 heavy chain 1 [K10413]
- DYNC2H1 (120223082): cytoplasmic dynein 2 heavy chain 1 isoform X1 [K10414]
- DYNC1I1 (120234434): cytoplasmic dynein 1 intermediate chain 1 isoform X1 [K10415]
- DYNC1I2 (120236414): cytoplasmic dynein 1 intermediate chain 2 isoform X1 [K10415]
- DYNC1LI2 (120223967): cytoplasmic dynein 1 light intermediate chain 2 [K10416]
- DYNC1LI1 (120243614): cytoplasmic dynein 1 light intermediate chain 1 [K10416]
- DYNC2LI1 (120232013): cytoplasmic dynein 2 light intermediate chain 1 [K10417]
- DYNLL1 (120222618): dynein light chain 1, cytoplasmic [K10418]
- DYNLL2 (120237744): dynein light chain 2, cytoplasmic [K10418]
- DCTN2 (120248001): dynactin subunit 2 isoform X1 [K10424]
- DCTN4 (120236591): dynactin subunit 4 [K10426]
- DCTN5 (120233293): dynactin subunit 5 [K10427]
- 120221753: dynactin subunit 6-like [K10428]
- DCTN6 (120222606): dynactin subunit 6 [K10428]
- ARHGDIG (120225175): rho GDP-dissociation inhibitor 3 [K12462]
- ARHGDIA (120228241): rho GDP-dissociation inhibitor 1 [K12462]
- ARHGDIB (120236901): rho GDP-dissociation inhibitor 2 [K12462]
- STX4 (120242294): syntaxin-4 isoform X1 [K13502]
- VAMP2 (120231434): vesicle-associated membrane protein 2 [K13504]
